One subsystem of EMBL GEMs Mycobacterium franklinii CV002, a genome-scale metabolic model of Mycobacterium franklinii CV002: 3 reactions and 10 genes.
The model file names no subsystems; reactions are grouped by the subsystem or pathway that their identifiers have in BiGG, VMH, KEGG or MetaCyc, so a group may be only a fragment of its pathway.

reaction | equation | compartment | EC | gene rule | PMID
Acyl-CoA dehydrogenase (butanoyl-CoA) | Crotonoyl-CoA + H+ + NADH → Butanoyl-CoA + NAD+ | cytosol | 1.3.99.2 | WP_005056217.1 or WP_078332557.1 or WP_078332722.1 or WP_078333736.1 | -
Acyl-CoA dehydrogenase (hexanoyl-CoA) | H+ + Trans-Hex-2-enoyl-CoA + NADH → Hexanoyl-CoA (n-C6:0CoA) + NAD+ | cytosol | 1.3.1.44 | WP_005056217.1 or WP_078332557.1 or WP_078332722.1 | -
Fatty acid  CoA ligase  tetradecanoate | ATP + CoA + Tetradecanoate (n-C14:0) → AMP + Diphosphate + Tetradecanoyl-CoA (n-C14:0CoA) | cytosol | - | WP_067992169.1 or WP_078332910.1 or WP_078333287.1 or WP_078333904.1 or WP_078334137.1 or WP_078336095.1 | -

Genes: WP_005056217.1, WP_078332557.1, WP_078332722.1, WP_078333736.1, WP_067992169.1, WP_078332910.1, WP_078333287.1, WP_078333904.1, WP_078334137.1, WP_078336095.1

Subsystem: Fatty Acid Degradation